One subsystem of EMBL GEMs Methyloversatilis thermotolerans 3t, a genome-scale metabolic model of Methyloversatilis thermotolerans 3t: 13 reactions and 12 genes.
The model file names no subsystems; reactions are grouped by the subsystem or pathway that their identifiers have in BiGG, VMH, KEGG or MetaCyc, so a group may be only a fragment of its pathway.

1. Allantoate amidinohydrolase  reversible, EC 3.5.3.4
   Allantoate + H2O <-> (-)-Ureidoglycolate + Urea  (cytosol)

2. Phosphoribosylpyrophosphate synthetase, EC 2.7.6.1
   ATP + Alpha-D-Ribose 5-phosphate <-> AMP + H+ + 5-Phospho-alpha-D-ribose 1-diphosphate  (cytosol)
   Genes: WP_026224951.1

3. ATP phosphoribosyltransferase, EC 2.4.2.17
   ATP + 5-Phospho-alpha-D-ribose 1-diphosphate -> Diphosphate + 1-(5-Phosphoribosyl)-ATP  (cytosol)
   Genes: WP_018411850.1

4. Phosphoribosyl-ATP pyrophosphatase, EC 3.6.1.31
   H2O + 1-(5-Phosphoribosyl)-ATP -> H+ + Diphosphate + 1-(5-Phosphoribosyl)-AMP  (cytosol)
   Genes: WP_018411839.1

5. Phosphoribosyl-AMP cyclohydrolase, EC 3.5.4.19
   H2O + 1-(5-Phosphoribosyl)-AMP -> 1-(5-Phosphoribosyl)-5-[(5-phosphoribosylamino)methylideneamino]imidazole-4-carboxamide  (cytosol)
   Genes: WP_018411840.1

6. 1-(5-phosphoribosyl)-5-[(5-phosphoribosylamino)methylideneamino)imidazole-4-carboxamide isomerase, EC 5.3.1.16
   1-(5-Phosphoribosyl)-5-[(5-phosphoribosylamino)methylideneamino]imidazole-4-carboxamide <-> 5-[(5-phospho-1-deoxyribulos-1-ylamino)methylideneamino]-1-(5-phosphoribosyl)imidazole-4-carboxamide  (cytosol)
   Genes: WP_018411842.1 or WP_077231397.1

7. Imidazole-glycerol-3-phosphate synthase, EC 4.1.3.-
   L-Glutamine + 5-[(5-phospho-1-deoxyribulos-1-ylamino)methylideneamino]-1-(5-phosphoribosyl)imidazole-4-carboxamide -> 5-Amino-1-(5-Phospho-D-ribosyl)imidazole-4-carboxamide + D-erythro-1-(Imidazol-4-yl)glycerol 3-phosphate + L-Glutamate + H+  (cytosol)
   Genes: WP_018411841.1 and WP_018411843.1

8. Imidazoleglycerol-phosphate dehydratase, EC 4.2.1.19
   D-erythro-1-(Imidazol-4-yl)glycerol 3-phosphate -> H2O + 3-(Imidazol-4-yl)-2-oxopropyl phosphate  (cytosol)
   Genes: WP_018411844.1

9. Histidinol-phosphate transaminase, EC 2.6.1.9
   L-Glutamate + 3-(Imidazol-4-yl)-2-oxopropyl phosphate -> 2-Oxoglutarate + L-Histidinol phosphate  (cytosol)
   Genes: WP_018411845.1

10. Histidinol-phosphatase, EC 3.1.3.15
   H2O + L-Histidinol phosphate -> L-Histidinol + Phosphate  (cytosol)
   Genes: WP_018413183.1

11. Histidinol dehydrogenase, EC 1.1.1.23
   H2O + L-Histidinol + 2 NAD+ -> 3 H+ + L-Histidine + 2 NADH  (cytosol)
   Genes: WP_018411849.1

12. Histidase r, EC 4.3.1.3
   L-Histidine -> Ammonium + Urocanate  (cytosol)

13. Urocanase, EC 4.2.1.49
   H2O + Urocanate -> 4-Imidazolone-5-propanoate  (cytosol)

Genes: WP_018411850.1, WP_018411849.1, WP_018413183.1, WP_018411845.1, WP_018411841.1, WP_018411843.1, WP_018411844.1, WP_018411840.1, WP_018411839.1, WP_018411842.1, WP_077231397.1, WP_026224951.1

Subsystem: Histidine metabolism